EMBL GEMs Geosporobacter ferrireducens IRF9: Nucleotide Metabolism
Organism: Geosporobacter ferrireducens IRF9
3 reactions and 3 genes.
The model file names no subsystems; reactions are grouped by the subsystem or pathway that their identifiers have in BiGG, VMH, KEGG or MetaCyc, so a group may be only a fragment of its pathway.

1. Adenylate kinase (Inorganic triphosphate) (ADK2), EC 2.7.4.3
   AMP + Inorganic triphosphate ⇌ ADP + Diphosphate  (cytosol)
   Genes: WP_069978756.1

2. CMP deaminase (CMPDAi), EC 3.5.4.12
   CMP + H+ + H2O → Ammonium + UMP  (cytosol)
   Genes: WP_069976428.1

3. CTP synthase  NH3 (CTPS1), EC 6.3.4.2
   ATP + Ammonium + UTP → ADP + CTP + 2 H+ + Phosphate  (cytosol)
   Genes: WP_069981390.1

Genes: WP_069978756.1, WP_069976428.1, WP_069981390.1